Pathway: Ether lipid metabolism - Gorilla gorilla gorilla (western lowland gorilla)
KEGG pathway ggo00565
Organism: Gorilla gorilla gorilla (western lowland gorilla) (Eukaryotes > Animals > Mammals > Primates)
Derived from the reference map by orthology, which does not show that the pathway is active here.
Class: Metabolism > Lipid metabolism

[Sulfoglycolipids biosynthesis, ceramide/1-alkyl-2-acylglycerol => sulfatide/seminolipid (module M00067, complete in this genome)]
1) N-Acylsphingosine => Galactosylceramide. UDP-alpha-D-galactose + N-Acylsphingosine <=> UDP + Galactosylceramide (R01500, EC 2.4.1.47). Catalysed by ceramide galactosyltransferase: UGT8 (101137553).
2) Galactosylceramide => Sulfatide. 3'-Phosphoadenylyl sulfate + Galactosylceramide <=> Adenosine 3',5'-bisphosphate + Sulfatide (R04017, EC 2.8.2.11). Catalysed by galactosylceramide sulfotransferase: GAL3ST1 (101145588).
3) New starting compound: 1-Alkyl-2-acylglycerol => Galactosyl-1-alkyl-2-acylglycerol. 1-Alkyl-2-acylglycerol + UDP-alpha-D-galactose <=> Galactosyl-1-alkyl-2-acylglycerol + UDP (R10804, EC 2.4.1.47). Catalysed by ceramide galactosyltransferase: UGT8.
4) Galactosyl-1-alkyl-2-acylglycerol => Seminolipid. 3'-Phosphoadenylyl sulfate + Galactosyl-1-alkyl-2-acylglycerol <=> Adenosine 3',5'-bisphosphate + Seminolipid (R10805, EC 2.8.2.11). Catalysed by galactosylceramide sulfotransferase: GAL3ST1.

[Further reactions]
* 1-(1-Alkenyl)-sn-glycero-3-phosphocholine => sn-Glycero-3-phosphocholine. 1-(1-Alkenyl)-sn-glycero-3-phosphocholine + H2O <=> Aldehyde + sn-Glycero-3-phosphocholine (R02745, EC 3.3.2.2). Catalysed by alkenylglycerophosphocholine hydrolase: TMEM86B (101134478).
* sn-Glycero-3-phosphoethanolamine => 1-(1-Alkenyl)-sn-glycero-3-phosphoethanolamine. 1-(1-Alkenyl)-sn-glycero-3-phosphoethanolamine + H2O <=> Aldehyde + sn-Glycero-3-phosphoethanolamine (R03415, EC 3.3.2.2). Catalysed by alkenylglycerophosphocholine hydrolase: TMEM86B.
* 1-(1-Alkenyl)-sn-glycero-3-phosphoethanolamine => O-1-Alk-1-enyl-2-acyl-sn-glycero-3-phosphoethanolamine. Acyl-CoA + 1-(1-Alkenyl)-sn-glycero-3-phosphoethanolamine <=> CoA + O-1-Alk-1-enyl-2-acyl-sn-glycero-3-phosphoethanolamine (R04413, EC 2.3.1.121). Catalysed by lysophospholipid acyltransferase: LPCAT4 (101146143).
* O-1-Alk-1-enyl-2-acyl-sn-glycero-3-phosphoethanolamine => 1-(1-Alkenyl)-sn-glycero-3-phosphoethanolamine. O-1-Alk-1-enyl-2-acyl-sn-glycero-3-phosphoethanolamine + H2O <=> 1-(1-Alkenyl)-sn-glycero-3-phosphoethanolamine + Carboxylate (R07379, EC 3.1.1.4). Catalysed by secretory phospholipase A2: PLA2G12A (101149596), PLA2G1B (101131065), PLA2G3 (101128257), PLA2G2C (101127421), PLA2G5 (101152432), PLA2G2D (101153162), PLA2G2E (101151003), PLA2G2F (101153531), PLA2G2A (101151354), PLA2G10 (101151897), PLA2G12B (101125614), 115932643, 115933348; phospholipase B1, membrane-associated: PLB1 (101128893); cytosolic phospholipase A2: PLA2G4D (109025233), PLA2G4C (101126764), PLA2G4E (101137812), PLA2G4F (101138793), PLA2G4A (101147399); calcium-independent phospholipase A2: PLA2G6 (101154603); HRAS-like suppressor 3: PLAAT3 (101139742), PLAAT2 (101139364).
* 1-(1-Alkenyl)-sn-glycero-3-phosphoethanolamine => 1-(1-Alkenyl)-sn-glycerol. 1-(1-Alkenyl)-sn-glycero-3-phosphoethanolamine + H2O <=> 1-(1-Alkenyl)-sn-glycerol + Ethanolamine phosphate (R07380, EC 3.1.4.-). Catalysed by ectonucleotide pyrophosphatase/phosphodiesterase family member 6: ENPP6 (109025498).
* 1-(1-Alkenyl)-sn-glycero-3-phosphoethanolamine => 1-(1-Alkenyl)-sn-glycero-3-phosphate. 1-(1-Alkenyl)-sn-glycero-3-phosphoethanolamine + H2O <=> 1-(1-Alkenyl)-sn-glycero-3-phosphate + Ethanolamine (R07388, EC 3.1.4.39). Catalysed by ectonucleotide pyrophosphatase/phosphodiesterase family member 2: ENPP2 (101136293); lysophospholipase D: GDPD3 (101128083), GDPD3, GDPD1 (101127852), GDPD1.
* O-1-Alk-1-enyl-2-acyl-sn-glycero-3-phosphoethanolamine <=> 1-Alkenyl-2-acylglycerol. O-1-Alk-1-enyl-2-acyl-sn-glycero-3-phosphoethanolamine + CMP <=> 1-Alkenyl-2-acylglycerol + CDP-ethanolamine (R07384, EC 2.7.8.1). Catalysed by ethanolaminephosphotransferase: SELENOI (101127674); choline/ethanolamine phosphotransferase: CEPT1 (101146100).
* O-1-Alk-1-enyl-2-acyl-sn-glycero-3-phosphoethanolamine => 2-Acyl-1-(1-alkenyl)-sn-glycero-3-phosphate. O-1-Alk-1-enyl-2-acyl-sn-glycero-3-phosphoethanolamine + H2O <=> 2-Acyl-1-(1-alkenyl)-sn-glycero-3-phosphate + Ethanolamine (R07385, EC 3.1.4.4). Catalysed by phospholipase D1/2: PLD1 (101135150), PLD2 (101135996); phospholipase D3/4: PLD3 (101138947), PLD4 (101129640).
* 1-Alkyl-2-acetyl-sn-glycerol => 2-Acetyl-1-alkyl-sn-glycero-3-phosphocholine. CDP-choline + 1-Alkyl-2-acetyl-sn-glycerol <=> CMP + 2-Acetyl-1-alkyl-sn-glycero-3-phosphocholine (R04321, EC 2.7.8.2). Catalysed by diacylglycerol cholinephosphotransferase: CHPT1 (101151506); choline/ethanolamine phosphotransferase: CEPT1.
* 2-Acetyl-1-alkyl-sn-glycero-3-phosphocholine => 1-Organyl-2-lyso-sn-glycero-3-phosphocholine. 2-Acetyl-1-alkyl-sn-glycero-3-phosphocholine + H2O <=> 1-Organyl-2-lyso-sn-glycero-3-phosphocholine + Acetate (R04452, EC 3.1.1.47). Catalysed by platelet-activating factor acetylhydrolase: PLA2G7 (101153951), PAFAH2 (101148594); platelet-activating factor acetylhydrolase IB subunit alpha: PAFAH1B1 (101138459); platelet-activating factor acetylhydrolase IB subunit beta/gamma: PAFAH1B2 (101152706), PAFAH1B3 (101143369).
* 1-Organyl-2-lyso-sn-glycero-3-phosphocholine => 2-Acetyl-1-alkyl-sn-glycero-3-phosphocholine. Acetyl-CoA + 1-Organyl-2-lyso-sn-glycero-3-phosphocholine <=> CoA + 2-Acetyl-1-alkyl-sn-glycero-3-phosphocholine (R03437, EC 2.3.1.67). Catalysed by lysophosphatidylcholine acyltransferase / lyso-PAF acetyltransferase: LPCAT2 (101148534), LPCAT1 (101125811); lysophospholipid acyltransferase: LPCAT4.
* 1-Organyl-2-lyso-sn-glycero-3-phosphocholine => 1-Radyl-2-acyl-sn-glycero-3-phosphocholine. Acyl-CoA + 1-Organyl-2-lyso-sn-glycero-3-phosphocholine <=> CoA + 1-Radyl-2-acyl-sn-glycero-3-phosphocholine (R03438, EC 2.3.1.23). Catalysed by lysophosphatidylcholine acyltransferase / lyso-PAF acetyltransferase: LPCAT2, LPCAT1.
* 1-Radyl-2-acyl-sn-glycero-3-phosphocholine => 1-Organyl-2-lyso-sn-glycero-3-phosphocholine. 1-Radyl-2-acyl-sn-glycero-3-phosphocholine + H2O <=> 1-Organyl-2-lyso-sn-glycero-3-phosphocholine + Carboxylate (R07387, EC 3.1.1.4). Catalysed by secretory phospholipase A2: PLA2G12A, PLA2G1B, PLA2G3, PLA2G2C, PLA2G5, PLA2G2D, PLA2G2E, PLA2G2F, PLA2G2A, PLA2G10, PLA2G12B, 115932643, 115933348; phospholipase B1, membrane-associated: PLB1; cytosolic phospholipase A2: PLA2G4D, PLA2G4C, PLA2G4E, PLA2G4F, PLA2G4A; calcium-independent phospholipase A2: PLA2G6; HRAS-like suppressor 3: PLAAT3, PLAAT2.
* 2-Acyl-1-alkyl-sn-glycero-3-phosphate => 1-Alkyl-2-acylglycerol. 2-Acyl-1-alkyl-sn-glycero-3-phosphate + H2O <=> 1-Alkyl-2-acylglycerol + Orthophosphate (R04162, EC 3.1.3.4). Catalysed by phospholipid phosphatase: PLPP2 (101127981), PLPP1 (101146159), PLPP3 (101137498).
* 1-Alkyl-2-acylglycerol => 1-Alkyl-2-acylglycerophosphoethanolamine. CDP-ethanolamine + 1-Alkyl-2-acylglycerol <=> CMP + 1-Alkyl-2-acylglycerophosphoethanolamine (R06364, EC 2.7.8.1). Catalysed by ethanolaminephosphotransferase: SELENOI; choline/ethanolamine phosphotransferase: CEPT1.
* 1-Alkyl-2-acylglycerophosphoethanolamine => O-1-Alk-1-enyl-2-acyl-sn-glycero-3-phosphoethanolamine. 1-Alkyl-2-acylglycerophosphoethanolamine + 2 Ferrocytochrome b5 + Oxygen + 2 H+ <=> O-1-Alk-1-enyl-2-acyl-sn-glycero-3-phosphoethanolamine + 2 Ferricytochrome b5 + 2 H2O (R04571, EC 1.14.19.77). Catalysed by plasmanylethanolamine desaturase: PEDS1 (101124230).
* 1-Alkyl-2-acylglycerol => 1-Radyl-2-acyl-sn-glycero-3-phosphocholine. 1-Alkyl-2-acylglycerol + CDP-choline <=> 1-Radyl-2-acyl-sn-glycero-3-phosphocholine + CMP (R07389, EC 2.7.8.2). Catalysed by diacylglycerol cholinephosphotransferase: CHPT1; choline/ethanolamine phosphotransferase: CEPT1.
* Acylglycerone phosphate => O-Alkylglycerone phosphate. Acylglycerone phosphate + Long-chain alcohol <=> O-Alkylglycerone phosphate + Long-chain acid anion (R04311, EC 2.5.1.26). Catalysed by alkyldihydroxyacetonephosphate synthase: AGPS (101149685).

[Other genes on the map]
* [EC:3.1.4.39]

[Modules complete in this genome]
* Sulfoglycolipids biosynthesis, ceramide/1-alkyl-2-acylglycerol => sulfatide/seminolipid (M00067)
